Gut microbiome atlas model msp_0684: alpha-Linolenic acid metabolism
Organism: unclassified Muribaculaceae (metagenomic species pangenome msp_0684)
3 reactions.
The model file names no subsystems; reactions are grouped by the subsystem or pathway that their identifiers have in BiGG, VMH, KEGG or MetaCyc, so a group may be only a fragment of its pathway.

reaction | equation | compartment | EC | gene rule | PMID
rxn07679 | H2O + trans-2-Enoyl-OPC8-CoA → 3-Hydroxy-OPC8-CoA | cytosol | 4.2.1.17, 4.2.1.74 | - | -
rxn07683 | H2O + trans-2-Enoyl-OPC6-CoA → 3-Hydroxy-OPC6-CoA | cytosol | 4.2.1.17, 4.2.1.74 | - | -
rxn07687 | H2O + trans-2-Enoyl-OPC4-CoA → 3-Hydroxy-OPC4-CoA | cytosol | 4.2.1.17, 4.2.1.74 | - | -